Glycine cleavage in Kutzneria albida DSM 43870

Genome GCF_000525635.1 (Actinomycetota); 5 of 5 orthologous groups present.

- GcvP1, Glycine cleavage system protein P (pyridoxal-binding), N-terminal domain (COG0403; EC 1.4.4.2): KALB_RS18250 (WP_035967197.1, 961 aa)
- GcvP2, Glycine cleavage system protein P (pyridoxal-binding), C-terminal domain (COG1003; EC 1.4.4.2): KALB_RS18250 (WP_035967197.1, 961 aa)
- GcvT, Glycine cleavage system protein T (aminomethyltransferase) (COG0404; EC 2.1.2.10): KALB_RS09590 (WP_025355502.1, 367 aa), KALB_RS10820 (WP_025355740.1, 818 aa), KALB_RS15675 (WP_030111436.1, 907 aa), KALB_RS15720 (WP_025356667.1, 809 aa), KALB_RS39885 (WP_025361279.1, 369 aa)
- GcvH, Glycine cleavage system protein H (lipoate-binding) (COG0509): KALB_RS18220 (WP_025357149.1, 127 aa), KALB_RS39890 (WP_025361280.1, 128 aa)
- Lpd, Dihydrolipoyl dehydrogenase (COG1249; EC 1.8.1.4): KALB_RS09020 (WP_201771895.1, 459 aa), KALB_RS09555 (WP_025355496.1, 456 aa), KALB_RS35700 (WP_025360467.1, 457 aa), KALB_RS36185 (WP_025360563.1, 467 aa), KALB_RS39235 (WP_025361154.1, 466 aa)
